A KEGG organism pathway
Organism: Sebaldella termitidis (Prokaryotes > Bacteria > Fusobacteriota > Sebaldella)
Projected from a reference pathway through KEGG orthologs, so not all of it need apply to this organism.

## Reactions
Pyruvate => Acetyl-CoA. Acetyl-CoA + Formate <=> CoA + Pyruvate (R00212, EC 2.3.1.54). Catalysed by formate C-acetyltransferase: Sterm_2718.
Pyruvate => (S)-2-Acetolactate. (S)-2-Acetolactate + CO2 <=> 2 Pyruvate (R00226, EC 2.2.1.6). Catalysed by acetolactate synthase I/II/III large subunit: Sterm_0105, Sterm_0498; acetolactate synthase I/III small subunit: Sterm_0104, Sterm_0106, Sterm_0499.
Pyruvate => Acetyl-CoA. 2 Reduced ferredoxin + Acetyl-CoA + CO2 + 2 H+ <=> 2 Oxidized ferredoxin + Pyruvate + CoA (R01196, EC 1.2.7.1, 1.2.7.11). Catalysed by 2-oxoglutarate/2-oxoacid ferredoxin oxidoreductase subunit alpha: Sterm_3639; 2-oxoglutarate/2-oxoacid ferredoxin oxidoreductase subunit beta: Sterm_3638; pyruvate-ferredoxin/flavodoxin oxidoreductase: Sterm_3615.
Butanal => Butanoyl-CoA. Butanal + CoA + NAD+ <=> Butanoyl-CoA + NADH + H+ (R01172, EC 1.2.1.10). Catalysed by acetaldehyde dehydrogenase (acetylating): Sterm_1044; acetaldehyde dehydrogenase / alcohol dehydrogenase: Sterm_1518.
Crotonoyl-CoA => Butanoyl-CoA. Butanoyl-CoA + NAD+ <=> Crotonoyl-CoA + NADH + H+ (R01171, EC 1.3.1.44). Catalysed by enoyl-[acyl-carrier protein] reductase / trans-2-enoyl-CoA reductase (NAD+): Sterm_2744.
Butanal <=> 1-Butanol. Butanal + NADH + H+ <=> 1-Butanol + NAD+ (R03544, EC 1.1.1.-). Catalysed by butanol dehydrogenase: Sterm_3824.
Butanal <=> 1-Butanol. Butanal + NADPH + H+ <=> 1-Butanol + NADP+ (R03545, EC 1.1.1.-). Catalysed by butanol dehydrogenase: Sterm_3824.

The pathway described above: Butanoate metabolism - Sebaldella termitidis
KEGG pathway str00650
Class: Metabolism > Carbohydrate metabolism
